NRP1-triggered signaling in pancreatic cancer
Sus scrofa pathway, WikiPathways WP5144
This pathway was inferred from Homo sapiens pathway WP5144.gpml (WP5144_r138855) with a 95.0% conversion rate.
Classified as: pancreatic adenocarcinoma; signaling pathway; disease pathway; cancer pathway

This pathway model provides a holistic overview of the various signalling pathways which promote pancreatic cancer with the direct involvment of neuropilin 1, commonly known as NRP1. The multifaceted role of NRP1 in pancreatic ductal adenocarcinoma (PDAC) constitutes it as a promising therapeutic target for the fatal disease. The curation of the model was conducted by using the review done by Matkar et al. as a starting point and combining information gathered by several other studies investigating this particular phenomenon.

How the pathway is wired:
- MET:NRP1:HGF complex stimulates (AKT1 {P}, AKT3 {P}, AKT2 {P}) (PMID 26795388)
- MET:NRP1:HGF complex stimulates (MAP2K1 {P}, MAP2K2 {P})
- (AKT1 {P}, AKT3 {P}, AKT2 {P}) -| CDKN1B (PMID 31572065, 26795388)
- CDKN1B -| cyclin E1 (CCNE1):CDK2:CCNE2 complex (PMID 26795388)
- cyclin E1 (CCNE1):CDK2:CCNE2 complex -> Cell proliferation Metastasis (PMID 31572065, 26795388)
- (MAP2K1 {P}, MAP2K2 {P}) stimulates (MAPK3 {P}, MAPK1 {P}) (PMID 26795388, 30216699, 20104017)
- (MAPK3 {P}, MAPK1 {P}) -> Cell proliferation Metastasis (PMID 30216699)
- Zinc:SLC39A4 complex stimulates MMP2 (PMID 20104017)
- Zinc:SLC39A4 complex stimulates MMP9 (PMID 20104017)
- Zinc:SLC39A4 complex stimulates VEGF Receptor; VEGF (FLT1:VEGFA:NRP1:KDR complex) (PMID 20104017)
- VEGF Receptor; VEGF (FLT1:VEGFA:NRP1:KDR complex) stimulates (AKT1 {P}, AKT3 {P}, AKT2 {P}) (PMID 26209534)
- VEGF Receptor; VEGF (FLT1:VEGFA:NRP1:KDR complex) stimulates PTK2 {P}:SRC complex (PMID 30216699, 26795388)
- VEGF Receptor; VEGF (FLT1:VEGFA:NRP1:KDR complex) stimulates PI3K
- VEGF Receptor; VEGF (FLT1:VEGFA:NRP1:KDR complex) stimulates NFKB1:NFKB2:RELA:RELB:REL complex (PMID 30216699)
- PTK2 {P}:SRC complex stimulates BCAR1 (PMID 30216699)
- BCAR1 stimulates Cell proliferation Metastasis (PMID 30216699)
- PI3K stimulates (AKT1 {P}, AKT3 {P}, AKT2 {P})
- PI3K -| SMAD2 {P}:SMAD4:SMAD3 {P} complex
- PI3K -> Migration, Invasion (PMID 19909241)
- SMAD2 {P}:SMAD4:SMAD3 {P} complex stimulates SNAI1 (PMID 31572065)
- SNAI1 -| CHD1 (PMID 31572065)
- SNAI1 stimulates CDH2 (CHD2) (PMID 31572065)
- CHD1 -| Epithelial-mesenchymal transition (EMT) (PMID 31572065)
- CDH2 (CHD2) stimulates Epithelial-mesenchymal transition (EMT) (PMID 31572065)
- NFKB1:NFKB2:RELA:RELB:REL complex -| SMAD2 {P}:SMAD4:SMAD3 {P} complex (PMID 30216699)
- NFKB1:NFKB2:RELA:RELB:REL complex stimulates Migration, Invasion (PMID 30216699)
- PLXNA2:SEMA3A:PLXNA4:NRP1:PLXNA1 complex stimulates Axon guidance (PMID 30216699)
- PLXNA2:SEMA3A:PLXNA4:NRP1:PLXNA1 complex stimulates RAC1 (PMID 17631638)
- PLXNA2:SEMA3A:PLXNA4:NRP1:PLXNA1 complex stimulates GSK3 (GSK3A) (PMID 17631638)
- PLXNA2:SEMA3A:PLXNA4:NRP1:PLXNA1 complex stimulates (MAPK3 {P}, MAPK1 {P}) (PMID 17631638)
- NRP1 [nucleus] drives transcription or translation of NRP1 (inhibited by MiR-141; PMID 31572065)
- EGF:EGFR:NRP1 complex stimulates (AKT1 {P}, AKT3 {P}, AKT2 {P}) (PMID 26795388)
- EGF:EGFR:NRP1 complex stimulates (MAP2K1 {P}, MAP2K2 {P}) (PMID 26795388, 30216699, 20104017)
- TGF-beta Receptor; TGF-beta (TGFBR1 {P}:TGFB3:TGFB1:NRP1:TGFB2:TGFBR2 {P}:TGFBR3 {P} complex) stimulates SMAD2 {P}:SMAD4:SMAD3 {P} complex (PMID 31572065, 30216699)
- SMAD2 {P} stimulates (COL1A2, COL1A1) (PMID 27542226)
- SMAD2 {P} stimulates CCN2 (PMID 27542226)
- SMAD2 {P} stimulates SNAI2 (PMID 27542226)
- (COL1A2, COL1A1) stimulates Fibrosis (PMID 27542226)
- (COL1A2, COL1A1) stimulates Epithelial-mesenchymal transition (EMT) (PMID 27542226)
- CCN2 -| CDH5:PECAM1 complex (PMID 27542226)
- CDH5:PECAM1 complex stimulates Fibrosis (PMID 27542226)
- CDH5:PECAM1 complex stimulates Epithelial-mesenchymal transition (EMT) (PMID 27542226)

Members (54): AKT1, RAC1, SMAD2, EGF, NRP1, PLXNA2, MET, SMAD4, AKT3, COL1A2, SNAI1, MAP2K1, CDH5, NFKB1, MMP9, SEMA3A, PLXNA4, CCNE1, CDK2, SLC39A4, PECAM1, MAPK3, CDKN1B, CHD1, MMP2, SMAD3, HGF, CHD2, GSK3A, PTK2, AKT2, PLXNA1, EGFR, MAPK1, MAP2K2, SRC, BCAR1, TGFBR1, TGFB3, TGFB1, TGFB2, TGFBR2, TGFBR3, SNAI2, CCN2, COL1A1, FLT1, VEGFA, KDR, NFKB2, RELA, RELB, REL, CCNE2

Compounds: Zinc

Diagram labels: NRP1 regulation; Nucleus; Cell cycle regulation; EMT regulation
Literature for components:
- AKT1 {P}: PMID 31572065
- MET: PMID 31572065, 17974973
- NRP1: PMID 31572065
- PI3K: PMID 30216699
- CDKN1B: PMID 31572065, 17974973
- HGF: PMID 30216699, 17974973
References:
- Prud'homme GJ et al. (2012) Neuropilins are multifunctional coreceptors involved in tumor initiation, growth, metastasis and immunity. Oncotarget. PMID 22948112
- Zhu H et al. (2018) Neuropilin-1 regulated by miR-320 contributes to the growth and metastasis of cholangiocarcinoma cells. Liver Int. PMID 28618167
- Zachary IC et al. (2009) The role of neuropilins in cell signalling. Biochem Soc Trans. PMID 19909241
- Müller MW et al. (2007) Association of axon guidance factor semaphorin 3A with poor outcome in pancreatic cancer. Int J Cancer. PMID 17631638
- Li L et al. (2016) Neuropilin-1 is associated with clinicopathology of gastric cancer and contributes to cell proliferation and migration as multifunctional co-receptors. J Exp Clin Cancer Res. PMID 26795388
- Matkar PN et al. (2018) Jack of many trades: Multifaceted role of neuropilins in pancreatic cancer. Cancer Med. PMID 30216699
- Ma L et al. (2019) The miR-141/neuropilin-1 axis is associated with the clinicopathology and contributes to the growth and metastasis of pancreatic cancer. Cancer Cell Int. PMID 31572065
- Lu D et al. (2021) Architecture of the Sema3A/PlexinA4/Neuropilin tripartite complex. Nat Commun. PMID 34039996
- Yoshida A et al. (2015) VEGF-A/NRP1 stimulates GIPC1 and Syx complex formation to promote RhoA activation and proliferation in skin cancer cells. Biol Open. PMID 26209534
- Matkar PN et al. (2016) Novel regulatory role of neuropilin-1 in endothelial-to-mesenchymal transition and fibrosis in pancreatic ductal adenocarcinoma. Oncotarget. PMID 27542226
- Matsushita A et al. (2007) Hepatocyte growth factor-mediated cell invasion in pancreatic cancer cells is dependent on neuropilin-1. Cancer Res. PMID 17974973
- Donahue T et al. (2010) The ZIP4 pathway in pancreatic cancer. Cancer Biol Ther. PMID 20104017